TGFB / Smad signaling
Organism: Pan troglodytes. WikiPathways WP5382.
This pathway was inferred from Homo sapiens pathway WP5382.gpml (WP5382_r129730) with a 91.0% conversion rate.
Classified as: trabecular meshwork cell; transforming growth factor-beta Smad dependent signaling pathway

Regulation of TGFβ/Smad Signaling Pathway in Trabecular Meshwork (TM) cells. In this pathway, TGF-β binds to the TGF-β-type II receptor, inducing the activation of the TGF-β-type-I receptor. This induces the phosphorylation of Smad2/3 proteins which form a complex with Smad4. The translocation of this complex to the nucleus is facilitated by the TAZ protein.  Once in the nucleous, it binds to SBEs (Smad Binding Elements), promoting the transcription of TGF-beta-response genes. The inhibition of this translocation instead occurs when phosphorylated TAZ protein interacts with 14-3-3 protein preventing the formation of complex TAZ-Smad. 
The translated ECM proteins are secreted by TM cells to the extracellular space.  
This pathway is based on Figure 4 of the publication “Mutual regulation of the Hippo/Wnt/LPA/TGF-β signaling pathways and their roles in glaucoma (Review)” by Xin Wang, Guoli Huai, Hailian Wang, Yuande Liu, Ping Qi, Wei Shi, Jie Peng, Hongji Yang, Shaoping Deng, and Yi Wang.

How the pathway is wired:
- TGF-β binds TGFBR2
- TGFBR2 modifies TGFBR1 {P}
- SMAD3 is converted to (SMAD2 {P}, SMAD3 {P}) (catalysed by TGFBR1 {P})
- (SMAD2 {P}, SMAD3 {P}) -- SMAD4 (this step binds SMAD2 {P}:SMAD3 {P}:SMAD4 complex)
- WWTR1 -- SMAD2 {P}:SMAD3 {P}:SMAD4 complex (this step binds WWTR1:SMAD2 {P}:SMAD3 {P}:SMAD4 complex)
- WWTR1 leads to WWTR1 {P}
- YWHAG -- WWTR1 {P} (this step binds YWHAG:WWTR1 {P} complex)
- WWTR1:SMAD2 {P}:SMAD3 {P}:SMAD4 complex leads to WWTR1:SMAD2 {P}:SMAD3 {P}:SMAD4 complex
- WWTR1:SMAD2 {P}:SMAD3 {P}:SMAD4 complex binds POSTN [nucleus]
- WWTR1:SMAD2 {P}:SMAD3 {P}:SMAD4 complex binds SPARC [nucleus]
- WWTR1:SMAD2 {P}:SMAD3 {P}:SMAD4 complex binds SERPINE1 [nucleus]
- WWTR1:SMAD2 {P}:SMAD3 {P}:SMAD4 complex binds CCN2 [nucleus]
- POSTN [nucleus] -> POSTN [nucleus] (transcription/translation) (PMID 24727033)
- POSTN [nucleus] leads to ECM degradation [nucleus] (dashed line)
- SPARC [nucleus] -> SPARC [nucleus] (transcription/translation) (PMID 24727033)
- SPARC [nucleus] leads to Cell adhesion [nucleus] (dashed line)
- SERPINE1 [nucleus] -> SERPINE1 [nucleus] (transcription/translation) (PMID 22923731)
- SERPINE1 [nucleus] leads to Proliferation [nucleus] (dashed line)
- CCN2 [nucleus] -> CCN2 [nucleus] (transcription/translation) (PMID 22923731)
- CCN2 [nucleus] leads to Migration [nucleus] (dashed line)
- nucleus leads to ECM proteins (dashed line)
- ECM proteins leads to ECM proteins

Also drawn, without a connecting line: TGFBR3; SMAD2

Members (12): SERPINE1, WWTR1, SMAD3, SMAD2, TGFBR1, CCN2, SMAD4, SPARC, YWHAG, POSTN, TGFBR2, TGFBR3

Diagram labels: extracellular space; cytoplasm; nucleus; Under pathological conditions, ECM proteins accumulates in the extracelullar space leading to an increase in the aqueous humor outflow resistance and ocular hypertension.; TGF-β response genes; ECM proteins
Notes on components:
- TGFBR3: TGFβ type III receptor has exclusively a supporting role.
References:
- Wang X et al. (2018) Mutual regulation of the Hippo/Wnt/LPA/TGF‑β signaling pathways and their roles in glaucoma (Review). Int J Mol Med. PMID 29286147
- Wilson SE (2021) TGF beta -1, -2 and -3 in the modulation of fibrosis in the cornea and other organs. Exp Eye Res. PMID 33894227
- Horiguchi M et al. (2012) Matrix control of transforming growth factor-β function. J Biochem. PMID 22923731
- Wordinger RJ et al. (2014) The role of TGF-β2 and bone morphogenetic proteins in the trabecular meshwork and glaucoma. J Ocul Pharmacol Ther. PMID 24517218
- Walton KL et al. (2017) Targeting TGF-β Mediated SMAD Signaling for the Prevention of Fibrosis. Front Pharmacol. PMID 28769795
- Li H et al. (2022) Extracellular Matrix Stiffness and TGFβ2 Regulate YAP/TAZ Activity in Human Trabecular Meshwork Cells. Front Cell Dev Biol. PMID 35300422
- Hachana S et al. (2022) TGF-β Superfamily Signaling in the Eye: Implications for Ocular Pathologies. Cells. PMID 35954181
- Wallace DM et al. (2014) The role of matricellular proteins in glaucoma. Matrix Biol. PMID 24727033